Secondary metabolism > terpenoids > carotenoid biosynthesis > apocarotenoids > zaxinone synthase (ZAS)
Eucalyptus grandis, MapMan bin assignment (PLAZA 5.0)

Identifier: 9.1.6.3.3
Parent bin: Secondary metabolism > terpenoids > carotenoid biosynthesis > apocarotenoids

Genes assigned to this bin (5):
- LOC104437776 (carotenoid 9,10(9',10')-cleavage dioxygenase 1)
- LOC104437774 (carotenoid 9,10(9',10')-cleavage dioxygenase)
- Eucgr.C02920
- Eucgr.C00545
- LOC104439922 (carotenoid 9,10(9',10')-cleavage dioxygenase 1)
